ATP8A1: predicted functional interactions
Reactome functional interaction network. Organism: Homo sapiens.

- ATP8A1 has a predicted functional interaction (classifier score) with ATP8A2 (0.92), ATP8B3 (0.93), TMEM30A (0.94), TMEM30B (0.90).